Sulfate assimilation in Clytia hemisphaerica

Class: Sulfur metabolism. Proteins placed by automatic annotation (unreviewed entries).

Member: sulfate adenylyltransferase (EC 2.7.7.4). Genes: CLYHEMG022083 (A0A7M5XF79)
  sulfate + ATP + H(+) = adenosine 5'-phosphosulfate + diphosphate [RHEA:18133]
